Organism: Stenotrophomonas daejeonensis. Proteins placed by automatic annotation (unreviewed entries).

Sub-pathway: precorrin-2 from uroporphyrinogen III
Step 1 of 1: uroporphyrinogen-III C-methyltransferase (EC 2.1.1.107); sirohydrochlorin ferrochelatase (EC 4.99.1.4); precorrin-2 dehydrogenase (EC 1.3.1.76). Genes: cysG (ABB34_03905, A0A0R0E182)
  uroporphyrinogen III + 2 S-adenosyl-L-methionine = precorrin-2 + 2 S-adenosyl-L-homocysteine + H(+) [RHEA:32459]
  siroheme + 2 H(+) = sirohydrochlorin + Fe(2+) [RHEA:24360]
  precorrin-2 + NAD(+) = sirohydrochlorin + NADH + 2 H(+) [RHEA:15613]

Pathway: siroheme biosynthesis (porphyrin-containing compound metabolism) in Stenotrophomonas daejeonensis.
